A KEGG organism pathway
Organism: Synechocystis sp. PCC 6803 (Prokaryotes > Bacteria > Cyanobacteriota > Synechocystis)
Derived from the reference map by orthology, which does not show that the pathway is active here.

[Interactions and regulation (reference wiring, genes placed by orthology)]
Orthophosphate is linked to sphS (relation type not given).
sphS activates slr0081 [phoB] and slr1037 [phoB1] by phosphorylation.
Potassium cation activates kdpD.
Nickel is linked to sll0798 [nrsS] (relation type not given).
sll0798 [nrsS] activates sll0797 [nrsR] by phosphorylation.
sll0797 [nrsR] induces expression of slr0793 [nrsB], slr0794 [nrsA], slr0795 [nrsC] and nreB.
Manganese is linked to slr0640 [manS] (relation type not given).
slr0640 [manS] activates slr1837 [manR] by phosphorylation.
slr1837 [manR] represses expression of mntC, mntA and mntB.
sarA activates slr0115 [rpaA] by phosphorylation.
The complex of pilJ/mcpA + sll1293 [pilI] activates sll1291 [pilG]/slr1041 [pilG]/slr1214 [pilG] and sll1292 [pilH]/slr1042 [pilH] by phosphorylation.
The complex of sll0040 [pixI] + tsr or + sll0043 [pixL] activates sll0038 [pixG] and sll0039 [pixH] by phosphorylation.
phy activates slr0474 [rcp1] by phosphorylation.

[Genes]
sphS (sll0337): regulation of the phosphate regulon [K07636; EC 2.7.13.3]
slr0081: OmpR subfamily [K07657]
slr1037: CheY subfamily [K07658]
sll0540: hypothetical protein [K02040]
sphX (sll0679): SphX protein precursor [K02040]
pstS (sll0680): phosphate-binding periplasmic protein precursor [K02040]
pstS (slr1247): periplasmic phosphate binding protein [K02040]
kdpD (slr1731): potassium-transporting ATPase D chain [K07646; EC 2.7.13.3]
kdpA (slr1728): potassium-transporting ATPase A chain [K01546]
kdpB (slr1729): potassium-transporting ATPase B chain [K01547; EC 7.2.2.6]
kdpC (slr1730): potassium-transporting ATPase C chain [K01548]
sll1898: unknown protein [K02259; EC 1.17.99.9]
dnaA (sll0848): chromosomal replication initiator protein; DnaA [K02313]
sll0798: sensory transduction histidine kinase [K11328; EC 2.7.13.3]
sll0797: OmpR subfamily [K11330]
slr0793: unknown protein [K11327]
slr0794: cation or drug efflux system protein [K11326]
slr0795: unknown protein [K11331; EC 3.2.1.17]
nreB (slr0796): nickel resistance [K07785]
slr0640: sensory transduction histidine kinase [K11520; EC 2.7.13.3]
slr1837: OmpR subfamily [K11521]
mntC (sll1598): Mn transporter; MntC [K11601]
mntA (sll1599): Mn transporter; MntA [K11603; EC 7.2.2.5]
mntB (sll1600): Mn transporter; MntB [K11602]
dfr (sll0698): drug sensory protein A [K07769; EC 2.7.13.3]
sarA (sll0750): sensory transduction histidine kinase [K08479; EC 2.7.13.3]
slr0115: OmpR subfamily [K10697]
slr0947: OmpR subfamily [K11329]
slr1679: unknown protein [K08641; EC 3.4.13.22]
sll0034: unknown protein [K07260; EC 3.4.17.14]
me (slr0721): malic enzyme [K00027; EC 1.1.1.38]
desA (slr1350): fatty acid desaturase [K10255; EC 1.14.19.23, 1.14.19.45]
slr1668: unknown protein [K07346]
slr0019: unknown protein [K07347]
glnB (ssl0707): nitrogen regulatory protein P-II [K04751]
glnN (slr0288): glutamate--ammonia ligase [K01915; EC 6.3.1.2]
glnA (slr1756): glutamate--ammonia ligase [K01915; EC 6.3.1.2]
thl (slr1993): acetyl coenzyme A acetyltransferase (thiolase) [K00626; EC 2.3.1.9]
hofG (sll1694): general secretion pathway protein G [K02650]
hofG (sll1695): general secretion pathway protein G [K02650]
slr1043: unknown protein [K03408]
pilJ (sll1294): methyl-accepting chemotaxis protein (MCP) homologue [K02660]
mcpA (slr1044): methyl-accepting chemotaxis protein [K02660]
sll1293: unknown protein [K02659]
sll1291: PatA subfamily [K02657]
slr1041: PatA subfamily [K02657]
slr1214: PatA subfamily [K02657]
sll1292: CheY subfamily [K02658]
slr1042: CheY subfamily [K02658]
tsr or (sll0041): CheD [K11525]
sll0040: unknown protein [K11524]
sll0043: CheA like protein [K11526]
sll0038: PatA subfamily [K11522]
sll0039: CheY subfamily [K11523]
phy (slr0473): phytochrome [K11354; EC 2.7.13.3]
slr0474: CheY subfamily [K11355]
slr1962: unknown protein [K11688]
sll1102: unknown protein [K11689]
sll1103: hypothetical protein [K11690]
sll1371: catabolite gene activator protein [K10914]
sll1924: hypothetical protein [K10914]
slr2079: unknown protein [K01425; EC 3.5.1.2]
slr1969: hybrid sensory kinase [K11356; EC 2.7.13.3]
cydA (slr1379): cytochrome oxidase d subunit I [K00425; EC 7.1.1.7]
cydB (slr1380): cytochrome oxidase d subunit II [K00426; EC 7.1.1.7]
gumB (sll1581): GumB protein [K01991]
slr0328: low molecular weight phosphotyrosine protein phosphatase [K25307; EC 3.1.3.48]
slr0624: hypothetical protein [K01791; EC 5.1.3.14]
slr0897: endo-1,4-beta-glucanase [K01179; EC 3.2.1.4]

This pathway is Two-component system - Synechocystis sp. PCC 6803.
KEGG pathway syn02020
Class: Environmental Information Processing > Signal transduction

Two-component signal transduction systems enable bacteria to sense, respond, and adapt to changes in their environment or in their intracellular state. Each two-component system consists of a sensor protein-histidine kinase (HK) and a response regulator (RR). In the prototypical two-component pathway, the sensor HK phosphorylates its own conserved His residue in response to a signal(s) in the environment. Subsequently, the phosphoryl group of HK is transferred onto a specific Asp residue on the RR. The activated RR can then effect changes in cellular physiology, often by regulating gene expression. Two-component pathways thus often enable cells to sense and respond to stimuli by inducing changes in transcription.
